Organism: Vibrio ordalii FS-238. Proteins placed by automatic annotation (unreviewed entries).

Sub-pathway: 5-phospho-alpha-D-ribose 1-diphosphate from D-ribose 5-phosphate (route I)
Step 1 of 1: ribose-phosphate diphosphokinase (EC 2.7.6.1). Genes: prs (A1QS_04170, A0A853R628)
  D-ribose 5-phosphate + ATP = 5-phospho-alpha-D-ribose 1-diphosphate + AMP + H(+) [RHEA:15609]

Not placed at a step:
Member: phosphopentomutase (EC 5.4.2.7). Genes: deoB (A1QS_08545, A0A853R240)
  2-deoxy-alpha-D-ribose 1-phosphate = 2-deoxy-D-ribose 5-phosphate [RHEA:27658]
  alpha-D-ribose 1-phosphate = D-ribose 5-phosphate [RHEA:18793]

Pathway: 5-phospho-alpha-D-ribose 1-diphosphate biosynthesis (metabolic intermediate biosynthesis) in Vibrio ordalii FS-238.
